One subsystem of AGORA2 Escherichia albertii EC06 170, a genome-scale metabolic model of Escherichia albertii EC06 170, version 2.01: 10 reactions and 10 genes.

reaction | equation | compartment | EC | gene rule | PMID
Alanine Racemase | L-alanine <=> D-alanine | cytosol | 5.1.1.1 | Escherichia_albertii_EC06_170__.RAST.CDS.4168 or Escherichia_albertii_EC06_170__.RAST.CDS.1199 | -
D-alanine--D-alanine ligase (EC 6.3.2.4) | 2 D-alanine + ATP => ADP + D-Alanyl-D-alanine + H+ + phosphate | cytosol | 6.3.2.4 | - | -
D-Amino acid dehydrogenase | D-alanine + FAD + H2O => FADH2 + Ammonium + Pyruvate | cytosol | 1.4.99.1 | Escherichia_albertii_EC06_170__.RAST.CDS.1198 | -
Argininosuccinate Lyase | N(omega)-(L-Arginino)succinate <=> L-arginine + Fumarate | cytosol | 4.3.2.1 | Escherichia_albertii_EC06_170__.RAST.CDS.4014 | -
Argininosuccinate Synthase | L-aspartate + ATP + L-citrulline => AMP + N(omega)-(L-Arginino)succinate + H+ + Diphosphate | cytosol | 6.3.4.5 | Escherichia_albertii_EC06_170__.RAST.CDS.3228 | -
Asparagine Synthase (Glutamine-Hydrolysing) | L-aspartate + ATP + L-glutamine + H2O => AMP + L-asparagine + L-glutamate + H+ + Diphosphate | cytosol | 6.3.5.4 | Escherichia_albertii_EC06_170__.RAST.CDS.649 | -
L-Asparagine Amidohydrolase / Cyanoamino Acid Metabolism / Nitrogen Metabolism Ec:3.5.1.1 Ec:3.5.1.38 | L-asparagine + H2O => L-aspartate + Ammonium | cytosol | 3.5.1.38 | Escherichia_albertii_EC06_170__.RAST.CDS.2978 | -
asparagine synthetase | L-aspartate + ATP + Ammonium => AMP + L-asparagine + H+ + Diphosphate | cytosol | 6.3.1.1 | Escherichia_albertii_EC06_170__.RAST.CDS.3809 | -
L-aspartase | L-aspartate => Fumarate + Ammonium | cytosol | 4.3.1.1 | Escherichia_albertii_EC06_170__.RAST.CDS.4290 | -
Aspartate Transaminase | 2-Oxoglutarate + L-aspartate <=> L-glutamate + Oxaloacetate | cytosol | 2.6.1.1 | Escherichia_albertii_EC06_170__.RAST.CDS.983 | -

Subsystem: Alanine and aspartate metabolism